Phytohormone action
Solanum lycopersicum, MapMan bin assignment (PLAZA 5.0)

Identifier: 11
Child terms with annotated genes: Phytohormone action > abscisic acid (66); Phytohormone action > signalling peptides (173); Phytohormone action > auxin (82); Phytohormone action > brassinosteroid (49); Phytohormone action > cytokinin (79); Phytohormone action > ethylene (52); Phytohormone action > gibberellin (47); Phytohormone action > jasmonic acid (44); Phytohormone action > salicylic acid (7); Phytohormone action > strigolactone (20)

Phytohormone action > abscisic acid (66):
ABI2 LOC101266767 ZEP LOC101246907 LOC101256856 LOC101267560 LOC101247408 Solyc06g068940.4 CYP707A1 Solyc12g096020.3 LOC101256179 LOC101256483 LOC101257339 LOC101268417 Solyc11g071580.2 Solyc11g071610.2 TAO2 LOC101244176 NCED2 LOC101257039 LOC101258963 Solyc05g053530.1 LOC101245105 LOC101245998 CYP707A2
PYL9 AO1 Solyc06g053390.4 Solyc08g065410.3 Solyc01g009270.1 Solyc04g007800.4 Solyc07g045270.2 LOC101267630 LOC101250328 Solyc04g071960.3 LOC104644270 LOC101255351 LOC101249293 LOC101252250 NXD1 Solyc02g076770.1 LOC101268051 Solyc06g073940.4 LOC101250791 LOC101247335 Solyc08g075320.4 FLACCA LOC101258886 LOC138348234 ABCG34
LOC101250944 PP2C-1 LOC101251256 TAO3 LOC101266940 LOC101256368 Solyc08g062650.2 Solyc06g061180.2 LOC101254297 Solyc05g052420.3 NCED1 LOC101268871 LOC101247325 LOC101246807 LOC101251949 LOC101263432

Phytohormone action > signalling peptides (173):
Solyc01g014100.3 LOC101244788 LOC101252313 LOC101266518 LOC101259800 Solyc12g098510.1 Solyc07g044890.1 Solyc07g006745.1 Solyc12g006780.2 LOC101249107 LOC101266778 LOC101255255 LOC101248254 Solyc11g006850.3 Solyc01g008140.4 Solyc01g011105.1 LOC101260098 Solyc02g036240.1 Solyc09g091810.1 Solyc04g005240.2 PSK2 Solyc07g062360.1 Solyc09g092235.1 LOC104649377 LOC101255277
Pto MRLK1 LOC101262762 LOC101255400 Solyc07g062330.2 Solyc06g005610.1 Solyc06g007920.3 Solyc03g031580.3 Solyc03g044530.1 Solyc04g072490.4 CLV3 Solyc07g006390.3 LOC101243937 Solyc11g005845.1 Solyc08g066610.3 LOC101264008 Solyc12g088410.3 Solyc06g007890.3 LOC101245916 PSK3 LOC101248656 LOC101250373 LOC101252867 Solyc04g078010.4 Solyc03g026040.4
Solyc12g006770.1 Solyc06g069790.4 Solyc03g121790.2 LOC101267026 Solyc03g025960.1 Solyc07g063480.3 LOC101248440 LOC101246971 LOC101247044 LOC104645948 LOC101263076 LOC101244398 LOC101255270 Solyc02g080930.3 Solyc11g072910.1 LOC101266127 LOC101253498 Solyc01g106830.4 Solyc06g069350.3 Solyc01g098890.1 LOC101247164 Solyc11g005500.1 Solyc07g008400.3 Solyc12g006760.1 Solyc05g006160.4
LOC138339655 LOC138347712 Solyc12g005460.2 Solyc11g017440.3 LOC104645411 LOC101263243 LOC101257057 Solyc06g076320.1 LOC101259524 Solyc12g010720.1 Solyc07g062670.1 LOC104644916 Solyc08g061060.3 LOC101256861 Solyc02g067550.2 LOC101267937 Solyc02g087470.4 LOC101255275 Solyc03g034280.3 Solyc02g092890.1 SN2 LOC101249386 Solyc02g080920.3 Solyc12g006750.1 Solyc06g007460.3
LOC101268557 LOC101250763 Solyc07g062320.3 LOC101264649 Solyc06g005230.3 Solyc04g077580.3 LOC101251077 LOC104648025 Solyc04g076730.1 Solyc05g053630.1 Solyc06g053970.4 Solyc12g006740.1 LOC101266437 LOC101250742 Solyc06g007910.4 Solyc05g006610.4 Solyc09g061410.1 LOC101244640 Solyc10g011830.1 Solyc07g063000.4 Solyc05g009915.1 Solyc01g107570.1 LOC101251815 Solyc06g074540.4 Solyc11g009040.3
LOC104649482 LOC101249416 Solyc04g078195.1 LOC101263163 LOC101262905 Solyc05g050883.1 Solyc04g081040.1 LOC104646212 LOC104647317 LOC101253390 Solyc03g116650.3 Solyc07g044900.1 LOC101250057 Solyc12g042505.1 Solyc08g015940.3 Solyc03g115710.1 Solyc09g061940.3 Solyc08g005620.3 Solyc02g036220.1 Solyc03g044160.3 RSI-1 LOC101246704 Solyc02g036180.1 Solyc02g014290.1 Solyc03g093075.1
Solyc11g012645.1 Solyc04g051420.3 Solyc03g059070.4 Solyc05g051545.1 LOC101253604 Solyc01g059910.2 LOC101254978 LOC101262430 Solyc07g008205.1 Solyc05g010000.1 LOC101248854 LOC104647135 Stig1 Solyc06g009550.4 Solyc12g006730.1 LOC101266628 LOC101244537 LOC101262461 Solyc07g053370.1 Solyc02g090590.1 Solyc02g087020.1 PSK4 LOC101247519

Phytohormone action > auxin (82):
- ARF19A (auxin response factor 19a)
- ARF19B (auxin response factor 19b)
- FZY (flavin monooxygenase)
- FZY2 (flavin monooxygenase-like protein)
- FZY3 (flavin monooxygenase-like protein)
- FZY4 (probable indole-3-pyruvate monooxygenase YUCCA8)
- FZY5 (probable indole-3-pyruvate monooxygenase YUCCA5)
- FZY6 (probable indole-3-pyruvate monooxygenase YUCCA10)
- GH3-15 (indole-3-acetic acid-amido synthetase GH3.6-like)
- GH3-3 (protein GRETCHEN HAGEN 3-3)
- GH3-4 (putative indole-3-acetic acid amido synthetase)
- GH3-9 (protein GRETCHEN HAGEN 3-9)
- GH3.2 (indole-3-acetic acid-amido synthetase GH3.2)
- IAA13 (auxin-responsive protein IAA13)
- IAA15 (auxin-regulated IAA15)
- IAA16 (auxin-responsive protein IAA16)
- IAA17 (auxin-responsive protein IAA17)
- IAA19 (auxin-responsive protein IAA19)
- IAA2 (auxin-responsive protein IAA2)
- IAA26 (auxin-responsive protein IAA26)
- IAA27 (auxin-responsive protein IAA27)
- IAA29 (auxin-responsive protein IAA29)
- IAA3 (IAA3 protein)
- IAA32 (auxin-responsive protein IAA32)
- IAA4 (auxin-responsive protein IAA4)
- IAA5 (auxin-regulated IAA5)
- IAA7 (IAA7 protein)
- IAA8 (auxin-responsive protein IAA8)
- IAA9 (auxin-responsive protein IAA9)
- LOC100316892 (TIR1-like protein)
- LOC100316900 (LeTIR)
- LOC101055541 (IAA1)
- LOC101055547 (IAA14)
- LOC101055550 (IAA22)
- LOC101055551 (IAA23)
- LOC101055554 (IAA33)
- LOC101055555 (IAA35)
- LOC101055556 (IAA36)
- LOC101244499 (topless-related protein 4-like)
- LOC101244712 (probable indole-3-pyruvate monooxygenase YUCCA10)
- LOC101244867 (protein PIN-LIKES 1)
- LOC101247117 (protein PIN-LIKES 3-like)
- LOC101247828 (methylesterase 17)
- LOC101248902 (protein TOPLESS-RELATED PROTEIN 2-like)
- LOC101249330 (2-oxoglutarate-dependent dioxygenase DAO-like)
- LOC101250003 (topless-related protein 4)
- LOC101252548 (protein AUXIN SIGNALING F-BOX 2)
- LOC101252765 (protein TOPLESS)
- LOC101253761 (methylesterase 17-like)
- LOC101253797 (tryptophan aminotransferase-related protein 2)
- LOC101257817 (protein PIN-LIKES 6)
- LOC101261294 (auxin transport protein BIG)
- LOC101262162 (protein PIN-LIKES 2)
- LOC101262607 (L-tryptophan--pyruvate aminotransferase 1-like)
- LOC101262960 (topless-related protein 3)
- LOC101263921 (indole-3-acetate O-methyltransferase 1)
- LOC101263965 (protein PIN-LIKES 7-like)
- LOC101264385 (protein PIN-LIKES 3-like)
- LOC101267265 (probable indole-3-pyruvate monooxygenase YUCCA5)
- LOC101268251 (2-oxoglutarate-dependent dioxygenase DAO)
- LOC101268451 (indole-3-acetate O-methyltransferase 1-like)
- MDR1 (ABC transporter B family member 4)
- PIN1 (auxin efflux carrier component 1)
- PIN10 (auxin efflux carrier component 10)
- PIN2 (auxin efflux carrier component 2)
- PIN3 (auxin efflux carrier component 3)
- PIN4 (auxin efflux carrier component 4)
- PIN7 (auxin efflux carrier component 7)
- PIN8 (auxin efflux carrier component 8)
- PIN9 (auxin efflux carrier component 9)
- PK5 (protein kinase PINOID 2)
- Solyc01g068410.4
- Solyc02g068310.4
- Solyc03g031990.4
- Solyc03g032080.4
- Solyc05g031600.3
- Solyc06g008780.3
- Solyc06g059730.3
- Solyc07g042260.4
- Solyc09g064530.3
- Solyc09g091870.2
- Solyc10g086170.1

Phytohormone action > brassinosteroid (49):
- BZR1 (protein BRASSINAZOLE-RESISTANT 1)
- CURL3 (brassinosteroid LRR receptor kinase)
- CYP734A7 (castasterone 26-hydroxylase)
- CYP85A1 (6-deoxocastasterone oxidase)
- CYP85A3 (cytochrome P450)
- CYP90A5 (cytochrome P450 90A5)
- CYP90B3 (cytochrome P450 90B3)
- det2 (steroid 5 alpha reductase DET2)
- LAT61 (mature anther-specific protein LAT61)
- LOC101244391 (shaggy-related protein kinase eta)
- LOC101246895 (BES1/BZR1 homolog protein 4)
- LOC101247043 (BES1/BZR1 homolog protein 4)
- LOC101249039 (GSK3 kinase BIN2-like protein)
- LOC101249608 (shaggy-related protein kinase eta)
- LOC101250766 (BES1/BZR1 homolog protein 4)
- LOC101251383 (cytosolic sulfotransferase 12-like)
- LOC101254179 (serine/threonine-protein kinase BSK7)
- LOC101257062 (serine/threonine-protein kinase BRI1-like 2)
- LOC101258523 (cytosolic sulfotransferase 12-like)
- LOC101259437 (cytosolic sulfotransferase 12-like)
- LOC101259576 (cytosolic sulfotransferase 5-like)
- LOC101259934 (cytosolic sulfotransferase 12-like)
- LOC101260541 (serine/threonine-protein phosphatase BSL3)
- LOC101260818 (cytosolic sulfotransferase 12-like)
- LOC101260897 (BES1/BZR1 homolog protein 2)
- LOC101262078 (serine/threonine-protein phosphatase BSL3-like)
- LOC101262109 (BRI1 kinase inhibitor 1)
- LOC101262339 (serine/threonine-protein kinase BSK5)
- LOC101267166 (inactive TPR repeat-containing thioredoxin TTL3-like)
- LOC101267464 (serine/threonine-protein kinase BSK5)
- LOC101267535 (cytochrome P450 734A1-like)
- LOC104649830 (protein BRASSINAZOLE-RESISTANT 2-like)
- LOC109118854 (cytosolic sulfotransferase 12-like)
- LOC543567 (serine/threonine-protein kinase BSK7)
- SERK3A (somatic embryogenesis receptor kinase 3A)
- SERK3B (somatic embryogenesis receptor kinase 3B)
- Solyc01g009280.4
- Solyc01g080880.4
- Solyc03g006043.1
- Solyc03g006047.1
- Solyc04g072570.3
- Solyc04g082260.4
- Solyc05g047510.3
- Solyc06g076600.2
- Solyc07g062580.4
- Solyc07g066230.4
- Solyc09g074320.3
- Solyc10g007240.3
- Solyc11g051090.1

Phytohormone action > cytokinin (79):
ABCG22, ABCG7, CKX3, CKX4, CKX5, GAME17, IPT2, IPT3, LOC101055579, LOC101244285, LOC101244413, LOC101244725, LOC101244985, LOC101246083, LOC101246797, LOC101247174, LOC101248058, LOC101248187, LOC101248225, LOC101248398, LOC101249176, LOC101249791, LOC101252238, LOC101252689, LOC101252798,
LOC101253738, LOC101253938, LOC101254400, LOC101255039, LOC101255900, LOC101257350, LOC101258941, LOC101259234, LOC101260711, LOC101262506, LOC101262709, LOC101262778, LOC101264510, LOC101265039, LOC101265701, LOC101266334, LOC101267446, LOC101268254, LOC101268547, LOG6, LOG7, LOG8, SlCKX1, SlCKX7, Solyc01g007263.1,
Solyc01g088160.4, Solyc03g116720.3, Solyc04g016200.1, Solyc04g016210.4, Solyc05g009410.3, Solyc05g015610.3, Solyc05g053400.3, Solyc06g048930.4, Solyc06g062330.3, Solyc06g084410.4, Solyc07g005140.4, Solyc08g005580.3, Solyc09g064910.1, Solyc10g079330.2, Solyc10g079340.2, Solyc10g079930.1, Solyc10g079950.2, Solyc11g007240.1, Solyc11g018855.1, Solyc11g020507.1, Solyc11g150108.1, Solyc11g150109.1, Solyc12g008920.3, Solyc12g009910.1, Solyc12g009930.3,
Solyc12g009940.2, Solyc12g036230.3, Solyc12g099380.3, TLOG1

Phytohormone action > ethylene (52):
LOC778264, CTR1, ACS4, EIL2, ARGOS, ACO6, ETR5, Solyc07g006180.3, LOC101249120, LOC101253880, LOC101246576, Solyc02g062420.4, ETR1, Solyc12g056180.3, LOC101264242, ETR4, Solyc02g063543.1, EFE, ACS1B, LOC101248690, LOC101255685, EIN2, LOC101266529, Solyc09g009090.3, CTR4,
ACO5, ACO4, Solyc10g079690.2, ACS3, ETR2, ETR6, LOC101253906, ACC, EIL4, ACS8, EOL1, ACO2, Solyc05g055070.4, EBF1, LOC778262, ACS5, EBF2, EIL3, ACO1, Never-ripe, EIL1, LOC101260322, ACS2, Solyc12g017530.1, LOC101267421,
LOC101249950, Solyc04g080180.1

Phytohormone action > gibberellin (47):
- 20ox-2 (gibberellin 20-oxidase-2)
- 20ox-3 (gibberellin 20-oxidase-3)
- CPS (copalyl diphosphate synthase)
- GA20ox1 (gibberellin 20-oxidase-1)
- GA2ox1 (gibberellin 2-oxidase)
- GA2ox2 (gibberellin 2-oxidase 2)
- GA2ox4 (gibberellin 2-oxidase)
- GA2ox5 (gibberellin 2-oxidase)
- GA3ox1 (gibberellin 3-beta-dioxygenase 1)
- GAI (DELLA protein GAI)
- GAME4 (GLYCOALKALOID METABOLISM 4)
- GID1ac (gibberellin receptor GID1ac)
- GID1b-1 (gibberellin receptor GID1b-1)
- GID1b-2 (gibberellin receptor GID1b-2)
- GID2 (F-box protein GID2)
- LOC101249999 (cytochrome P450 714A1-like)
- LOC101250306 (gibberellin 3-beta-dioxygenase 1-like)
- LOC101250444 (cytochrome P450 714C2)
- LOC101252918 (putative 2OG-Fe(II) oxygenase GIM2-like)
- LOC101254497 (gibberellin 20 oxidase 2-like)
- LOC101257261 (protein NRT1/ PTR FAMILY 3.1)
- LOC101257646 (gibberellin 3-beta-dioxygenase 1-like)
- LOC101257863 (F-box protein SNE-like)
- LOC101257892 (gibberellin 3-beta-dioxygenase 1-like)
- LOC101259698 (probable 2-oxoglutarate-dependent dioxygenase SLC1)
- LOC101260363 (gibberellin 2-beta-dioxygenase-like)
- LOC101261388 (GRAS family protein RAM1-like)
- LOC101262579 (DELLA protein GAI-like)
- LOC101262934 (F-box protein SNE-like)
- LOC101267112 (ent-kaurene oxidase)
- PHS1 (terpene synthase)
- Solyc01g058030.2
- Solyc01g080900.4
- Solyc01g093980.3
- Solyc02g070430.3
- Solyc03g119910.4
- Solyc03g124068.1
- Solyc06g082730.2
- Solyc08g005640.4
- Solyc08g005710.3
- Solyc08g005720.4
- Solyc08g007050.2
- Solyc09g009105.1
- Solyc09g065020.4
- Solyc10g007570.4
- Solyc10g086380.1
- Solyc11g013353.1

Phytohormone action > jasmonic acid (44):
AOS3, LOC101251817, Solyc05g053910.1, Solyc00g500216.1, LOC101264819, LOC101249752, LOC101263024, JAR1, LOC100037496, Solyc03g111280.1, Acx1B, GH3-5, LOC101262529, GH3-1, LOC101262587, Solyc10g038170.1, LOC101247936, LOC101252120, JAZ2, LOC100736436, GH3-12, Solyc03g111290.2, Solyc00g500218.1, Solyc00g500214.1, aos,
LOC101251665, Solyc01g090220.4, Solyc06g048710.2, Solyc09g009703.1, Coi1, AOS2, loxD, Solyc10g009600.1, loxC, LOC101263193, opr3, LOC101263302, Solyc09g009707.1, LOC101243895, Solyc12g011033.1, LOC101259495, Acx1A, DES, AOC

Phytohormone action > salicylic acid (7):
LOC778225 Solyc10g054100.3 NML1 NPR1 LOC101247047 LOC101245102 NML2

Phytohormone action > strigolactone (20):
Solyc05g055200.4 Solyc05g018403.1 LOC101247060 CCD7 MAX1 Solyc05g018413.1 Solyc08g005930.1 LOC101261145 Solyc07g055120.4 LOC101252431 Solyc06g051460.4 LOC101259838 Solyc10g082000.3 LOC101266862 LOC101262825 LOC101254620 Solyc09g065750.3 Solyc11g006650.3 LOC101258825 LOC101263633
